Photosynthesis > photophosphorylation > chlororespiration > NADH dehydrogenase-like (NDH) complex > membrane subcomplex M > component NdhD
Beta vulgaris subsp. vulgaris, MapMan bin assignment (MapMan store resource 534)

Identifier: 1.1.8.1.1.4
Parent bin: Photosynthesis > photophosphorylation > chlororespiration > NADH dehydrogenase-like (NDH) complex > membrane subcomplex M

Genes assigned to this bin (1):
- alg63337.1
